Prephenate biosynthesis in Acidaminobacter hydrogenoformans DSM 2784

Class: Metabolic intermediate biosynthesis. Proteins placed by automatic annotation (unreviewed entries).

Sub-pathway: prephenate from chorismate
Step 1 of 1: chorismate mutase (EC 5.4.99.5); prephenate dehydratase (EC 4.2.1.51). Genes: SAMN03080599_00754 (A0A1G5RTH6)
  chorismate = prephenate [RHEA:13897]
  prephenate + H(+) = 3-phenylpyruvate + CO2 + H2O [RHEA:21648]
